Coenzyme A biosynthesis in Arenibacter echinorum

Class: Cofactor biosynthesis. Proteins placed by automatic annotation (unreviewed entries).

Sub-pathway: CoA from (R)-pantothenate
Step 1 of 5: pantothenate kinase (EC 2.7.1.33). Genes: coaX (LV92_03702, A0A327QU66)
  (R)-pantothenate + ATP = (R)-4'-phosphopantothenate + ADP + H(+) [RHEA:16373]
Step 3 of 5: phosphopantothenoylcysteine decarboxylase (EC 4.1.1.36); phosphopantothenate--cysteine ligase (CTP) (EC 6.3.2.5). Genes: coaBC (LV92_04214, A0A327QMJ4)
  N-[(R)-4-phosphopantothenoyl]-L-cysteine + H(+) = (R)-4'-phosphopantetheine + CO2 [RHEA:16793]
  (R)-4'-phosphopantothenate + L-cysteine + CTP = N-[(R)-4-phosphopantothenoyl]-L-cysteine + CMP + diphosphate + H(+) [RHEA:19397]
Step 4 of 5: pantetheine-phosphate adenylyltransferase (EC 2.7.7.3). Genes: coaD (LV92_04098, A0A327QR62)
  (R)-4'-phosphopantetheine + ATP + H(+) = 3'-dephospho-CoA + diphosphate [RHEA:19801]
Step 5 of 5: dephospho-CoA kinase (EC 2.7.1.24). Genes: coaE (LV92_04208, A0A327QNH2)
  3'-dephospho-CoA + ATP = ADP + CoA + H(+) [RHEA:18245]
